Organism: Shimwellia blattae DSM 4481 NBRC 105725, genome GCF_000262305.1 (Gammaproteobacteria); 19 of 24 orthologous groups of one pathway present.

- CysG, Uroporphyrinogen-III C-methyltransferase (COG0007; EC 2.1.1.107): EBL_RS01190 (WP_002444823.1, 457 aa)
  uroporphyrinogen III + 2 S-adenosyl-L-methionine = precorrin-2 + 2 S-adenosyl-L-homocysteine + H(+)
- CobF, Precorrin-2 methylase (COG2243; EC 2.1.1.130): EBL_RS07165 (WP_002440016.1, 237 aa)
  precorrin-2 + S-adenosyl-L-methionine = precorrin-3A + S-adenosyl-L-homocysteine + H(+)
- CobJ, Precorrin-3B methylase (COG1010; EC 2.1.1.131): EBL_RS07150 (WP_002440011.1, 241 aa)
  precorrin-3B + S-adenosyl-L-methionine = precorrin-4 + S-adenosyl-L-homocysteine + 3 H(+)
- CobM, Precorrin-4 methylase (COG2875; EC 2.1.1.133;EC 2.1.1.271): EBL_RS07140 (WP_002440007.1, 257 aa)
  precorrin-4 + S-adenosyl-L-methionine = precorrin-5 + S-adenosyl-L-homocysteine; Co-precorrin-4 + S-adenosyl-L-methionine = Co-precorrin-5A + S-adenosyl-L-homocysteine + H(+)
- CobK, Precorrin-6x reductase (COG2099; EC 1.3.1.54): EBL_RS07155 (WP_002440013.1, 264 aa)
  precorrin-6B + NADP(+) = precorrin-6A + NADPH + 2 H(+)
- CobL, Precorrin-6B methylase 1 (COG2241; EC 2.1.1.132): EBL_RS07130 (WP_002440003.1, 200 aa)
  precorrin-6B + 2 S-adenosyl-L-methionine = precorrin-8X + 2 S-adenosyl-L-homocysteine + CO2 + 3 H(+)
- CobL, Precorrin-6B methylase 2 (COG2242; EC 2.1.1.132): EBL_RS07135 (WP_002440005.1, 193 aa)
  precorrin-6B + 2 S-adenosyl-L-methionine = precorrin-8X + 2 S-adenosyl-L-homocysteine + CO2 + 3 H(+)
- CobH, Precorrin-8X methylmutase CbiC/CobH (COG2082; EC 5.4.99.61): EBL_RS07120 (WP_002439999.1, 209 aa)
  precorrin-8X + 3 H(+) = hydrogenobyrinate
- CobB, Cobyrinic acid a,c-diamide synthase (COG1797; EC 6.3.5.9;EC6.3.5.11): EBL_RS07110 (WP_002439995.1, 460 aa)
  hydrogenobyrinate + 2 L-glutamine + 2 ATP + 2 H2O = hydrogenobyrinate a,c-diamide + 2 L-glutamate + 2 ADP + 2 phosphate + 2 H(+); cob(II)yrinate + 2 L-glutamine + 2 ATP + 2 H2O = cob(II)yrinate a,c diamide + 2 L-glutamate + 2 ADP + 2 phosphate + 2 H(+)
- BtuR, ATP:corrinoid adenosyltransferase (COG2109; EC 2.5.1.17): EBL_RS07800 (WP_002443092.1, 196 aa)
  (1) 2 cob(II)alamin + reduced [electron-transfer flavoprotein] + 2 ATP = 2 adenosylcob(III)alamin + 2 triphosphate + oxidized [electron-transfer flavoprotein] + 3 H(+). (2) 2 cob(II)yrinate a,c diamide + reduced [electron-transfer flavoprotein] + 2 ATP = 2 adenosylcob(III)yrinate a,c-diamide + 2 triphosphate + oxidized [electron-transfer flavoprotein] + 3 H(+)
- PduO, Cob(II)alamin adenosyltransferase (COG2096; EC 2.5.1.17): EBL_RS14620 (WP_002442869.1, 183 aa)
  (1) 2 cob(II)alamin + reduced [electron-transfer flavoprotein] + 2 ATP = 2 adenosylcob(III)alamin + 2 triphosphate + oxidized [electron-transfer flavoprotein] + 3 H(+). (2) 2 cob(II)yrinate a,c diamide + reduced [electron-transfer flavoprotein] + 2 ATP = 2 adenosylcob(III)yrinate a,c-diamide + 2 triphosphate + oxidized [electron-transfer flavoprotein] + 3 H(+)
- CobQ, Cobyric acid synthase (COG1492; EC 6.3.5.10): EBL_RS07190 (WP_002440027.1, 501 aa)
  adenosylcob(III)yrinate a,c-diamide + 4 L-glutamine + 4 ATP + 4 H2O = adenosylcob(III)yrate + 4 L-glutamate + 4 ADP + 4 phosphate + 4 H(+)
- CbiB, Cobalamin biosynthesis protein CobD/CbiB (COG1270; EC 6.3.1.10): EBL_RS07115 (WP_002439998.1, 320 aa)
  (1) (R)-1-aminopropan-2-yl phosphate + adenosylcob(III)yrate + ATP = adenosylcob(III)inamide phosphate + ADP + phosphate + H(+). (2) (R)-1-aminopropan-2-ol + adenosylcob(III)yrate + ATP = adenosylcob(III)inamide + ADP + phosphate + H(+)
- CobU, Adenosyl cobinamide kinase/adenosyl cobinamide phosphate guanylyltransferase (COG2087; EC 2.7.7.62;EC 2.7.1.156): EBL_RS07195 (WP_002440030.1, 182 aa)
  adenosylcob(III)inamide phosphate + GTP + H(+) = adenosylcob(III)inamide-GDP + diphosphate; (1) adenosylcob(III)inamide + GTP = adenosylcob(III)inamide phosphate + GDP + H(+). (2) adenosylcob(III)inamide + ATP = adenosylcob(III)inamide phosphate + ADP + H(+)
- CobS, Cobalamin synthase CobS (adenosylcobinamide-GDP ribazoletransferase) (COG0368; EC 2.7.8.26): EBL_RS07200 (WP_002440031.1, 246 aa)
  (1) alpha-ribazole + adenosylcob(III)inamide-GDP = adenosylcob(III)alamin + GMP + H(+). (2) alpha-ribazole 5'-phosphate + adenosylcob(III)inamide-GDP = adenosylcob(III)alamin 5'-phosphate + GMP + H(+)
- CbiK, Cobalamin biosynthesis protein CbiK, Co2+ chelatase (COG4822; EC 4.99.1.3): EBL_RS07160 (WP_002440014.1, 264 aa)
  (1) Co-sirohydrochlorin + 2 H(+) = sirohydrochlorin + Co(2+). (2) Co-precorrin-2 + 3 H(+) = precorrin-2 + Co(2+)
- CbiG, Cobalt-precorrin 5A hydrolase (COG2073; EC 3.7.1.12): EBL_RS07145 (WP_002440008.1, 357 aa)
  Co-precorrin-5A + H2O = Co-precorrin-5B + acetaldehyde + H(+)
- CbiD, Cobalt-precorrin-5B methyltransferase (COG1903; EC 2.1.1.195): EBL_RS07125 (WP_002440002.1, 380 aa)
  Co-precorrin-5B + S-adenosyl-L-methionine = Co-precorrin-6A + S-adenosyl-L-homocysteine
- CobT, NaMN:DMB phosphoribosyltransferase (COG2038; EC 2.4.2.21): EBL_RS07205 (WP_174270547.1, 351 aa)
  5,6-dimethylbenzimidazole + nicotinate beta-D-ribonucleotide = alpha-ribazole 5'-phosphate + nicotinate + H(+)
Not found in this genome: CobN (COG1429), CobT2 (COG4547), CobY (COG2266), SirB (COG2138), CbiZ (COG1865)

Pathway or system: Cobalamine/B12 biosynthesis.
